# Lj1g3v3847330 targets

Organism: Lotus japonicus
Source: PlantRegMap
Method: promoter scan with the factor's binding motif, no further support

Genes with the motif in their promoter (1626):
Lj0g3v0000339, Lj0g3v0000429, Lj0g3v0001709, Lj0g3v0002679, Lj0g3v0002709, Lj0g3v0002759, Lj0g3v0003489, Lj0g3v0003559, Lj0g3v0003579, Lj0g3v0003589, Lj0g3v0003599, Lj0g3v0003619, Lj0g3v0003629, Lj0g3v0003649, Lj0g3v0003729, Lj0g3v0003869, Lj0g3v0004059, Lj0g3v0004389, Lj0g3v0004699, Lj0g3v0005059, Lj0g3v0006089, Lj0g3v0006959, Lj0g3v0007289, Lj0g3v0009019, Lj0g3v0009079,
Lj0g3v0010949, Lj0g3v0011579, Lj0g3v0011989, Lj0g3v0012029, Lj0g3v0012149, Lj0g3v0013119, Lj0g3v0013299, Lj0g3v0013539, Lj0g3v0015059, Lj0g3v0015089, Lj0g3v0015599, Lj0g3v0016089, Lj0g3v0016099, Lj0g3v0016319, Lj0g3v0016689, Lj0g3v0016809, Lj0g3v0016889, Lj0g3v0017469, Lj0g3v0017869, Lj0g3v0017879, Lj0g3v0017889, Lj0g3v0017899, Lj0g3v0017949, Lj0g3v0018929, Lj0g3v0020719,
Lj0g3v0020739, Lj0g3v0023989, Lj0g3v0023999, Lj0g3v0024069, Lj0g3v0024899, Lj0g3v0026789, Lj0g3v0032649, Lj0g3v0032699, Lj0g3v0033869, Lj0g3v0034119, Lj0g3v0034159, Lj0g3v0034829, Lj0g3v0035089, Lj0g3v0035289, Lj0g3v0035789, Lj0g3v0037699, Lj0g3v0038139, Lj0g3v0038159, Lj0g3v0038169, Lj0g3v0039029, Lj0g3v0039249, Lj0g3v0039299, Lj0g3v0039779, Lj0g3v0039969, Lj0g3v0040689,
Lj0g3v0041209, Lj0g3v0042289, Lj0g3v0042469, Lj0g3v0042699, Lj0g3v0043199, Lj0g3v0043279, Lj0g3v0043519, Lj0g3v0043699, Lj0g3v0043799, Lj0g3v0044579, Lj0g3v0045239, Lj0g3v0045419, Lj0g3v0046409, Lj0g3v0046679, Lj0g3v0047509, Lj0g3v0047519, Lj0g3v0047569, Lj0g3v0047899, Lj0g3v0048049, Lj0g3v0048059, Lj0g3v0048809, Lj0g3v0049179, Lj0g3v0049889, Lj0g3v0049899, Lj0g3v0054549,
Lj0g3v0055179, Lj0g3v0056499, Lj0g3v0057489, Lj0g3v0057609, Lj0g3v0057959, Lj0g3v0058869, Lj0g3v0059349, Lj0g3v0060299, Lj0g3v0060429, Lj0g3v0060629, Lj0g3v0060679, Lj0g3v0060709, Lj0g3v0061139, Lj0g3v0062069, Lj0g3v0062109, Lj0g3v0062429, Lj0g3v0062979, Lj0g3v0063059, Lj0g3v0063639, Lj0g3v0063989, Lj0g3v0064529, Lj0g3v0066069, Lj0g3v0066679, Lj0g3v0069219, Lj0g3v0069229,
Lj0g3v0069249, Lj0g3v0070209, Lj0g3v0070319, Lj0g3v0070729, Lj0g3v0071259, Lj0g3v0071819, Lj0g3v0072839, Lj0g3v0073159, Lj0g3v0073379, Lj0g3v0073619, Lj0g3v0074039, Lj0g3v0074989, Lj0g3v0075079, Lj0g3v0075739, Lj0g3v0076819, Lj0g3v0077199, Lj0g3v0077649, Lj0g3v0077699, Lj0g3v0077759, Lj0g3v0077919, Lj0g3v0078969, Lj0g3v0079879, Lj0g3v0079979, Lj0g3v0080629, Lj0g3v0080639,
Lj0g3v0081499, Lj0g3v0081819, Lj0g3v0082699, Lj0g3v0082789, Lj0g3v0083209, Lj0g3v0084399, Lj0g3v0084489, Lj0g3v0084909, Lj0g3v0086249, Lj0g3v0086879, Lj0g3v0087509, Lj0g3v0087849, Lj0g3v0089139, Lj0g3v0090729, Lj0g3v0090809, Lj0g3v0091219, Lj0g3v0091299, Lj0g3v0091529, Lj0g3v0092109, Lj0g3v0092119, Lj0g3v0092329, Lj0g3v0092349, Lj0g3v0092839, Lj0g3v0094079, Lj0g3v0094589,
Lj0g3v0094619, Lj0g3v0095369, Lj0g3v0095469, Lj0g3v0095709, Lj0g3v0095939, Lj0g3v0096219, Lj0g3v0096419, Lj0g3v0096429, Lj0g3v0096739, Lj0g3v0097169, Lj0g3v0097699, Lj0g3v0097709, Lj0g3v0098139, Lj0g3v0098149, Lj0g3v0098649, Lj0g3v0098659, Lj0g3v0099149, Lj0g3v0099719, Lj0g3v0099959, Lj0g3v0101599, Lj0g3v0102019, Lj0g3v0102179, Lj0g3v0102929, Lj0g3v0103449, Lj0g3v0103769,
Lj0g3v0104299, Lj0g3v0104469, Lj0g3v0104609, Lj0g3v0104679, Lj0g3v0105399, Lj0g3v0105909, Lj0g3v0107559, Lj0g3v0110309, Lj0g3v0110449, Lj0g3v0110619, Lj0g3v0110879, Lj0g3v0110919, Lj0g3v0111019, Lj0g3v0111109, Lj0g3v0111689, Lj0g3v0111739, Lj0g3v0111939, Lj0g3v0111959, Lj0g3v0112049, Lj0g3v0112299, Lj0g3v0113079, Lj0g3v0114059, Lj0g3v0115339, Lj0g3v0115599, Lj0g3v0116599,
Lj0g3v0117969, Lj0g3v0118209, Lj0g3v0118289, Lj0g3v0118669, Lj0g3v0119529, Lj0g3v0119989, Lj0g3v0120209, Lj0g3v0122049, Lj0g3v0122719, Lj0g3v0122739, Lj0g3v0123559, Lj0g3v0123609, Lj0g3v0123849, Lj0g3v0124229, Lj0g3v0124449, Lj0g3v0124809, Lj0g3v0125009, Lj0g3v0125779, Lj0g3v0126279, Lj0g3v0126429, Lj0g3v0127029, Lj0g3v0127039, Lj0g3v0127159, Lj0g3v0127219, Lj0g3v0129359,
Lj0g3v0129439, Lj0g3v0129459, Lj0g3v0129779, Lj0g3v0130659, Lj0g3v0131539, Lj0g3v0132609, Lj0g3v0134259, Lj0g3v0134919, Lj0g3v0138579, Lj0g3v0139999, Lj0g3v0140429, Lj0g3v0141079, Lj0g3v0141529, Lj0g3v0141819, Lj0g3v0142009, Lj0g3v0142639, Lj0g3v0143219, Lj0g3v0143359, Lj0g3v0143559, Lj0g3v0144239, Lj0g3v0145719, Lj0g3v0145859, Lj0g3v0146089, Lj0g3v0146409, Lj0g3v0146659,
Lj0g3v0147119, Lj0g3v0147269, Lj0g3v0148089, Lj0g3v0148329, Lj0g3v0148469, Lj0g3v0148589, Lj0g3v0149229, Lj0g3v0149589, Lj0g3v0149889, Lj0g3v0150149, Lj0g3v0150299, Lj0g3v0150309, Lj0g3v0150399, Lj0g3v0150559, Lj0g3v0150649, Lj0g3v0151489, Lj0g3v0151679, Lj0g3v0151849, Lj0g3v0151939, Lj0g3v0152159, Lj0g3v0152419, Lj0g3v0152929, Lj0g3v0154079, Lj0g3v0154529, Lj0g3v0154619,
Lj0g3v0154669, Lj0g3v0155189, Lj0g3v0155829, Lj0g3v0156159, Lj0g3v0156179, Lj0g3v0156239, Lj0g3v0156429, Lj0g3v0156889, Lj0g3v0156919, Lj0g3v0157269, Lj0g3v0158569, Lj0g3v0158779, Lj0g3v0159119, Lj0g3v0159179, Lj0g3v0159769, Lj0g3v0159979, Lj0g3v0160709, Lj0g3v0160719, Lj0g3v0160919, Lj0g3v0161449, Lj0g3v0162389, Lj0g3v0162419, Lj0g3v0162599, Lj0g3v0163279, Lj0g3v0163329,
Lj0g3v0163499, Lj0g3v0164029, Lj0g3v0164039, Lj0g3v0164189, Lj0g3v0165969, Lj0g3v0166109, Lj0g3v0166119, Lj0g3v0166559, Lj0g3v0168999, Lj0g3v0170729, Lj0g3v0171869, Lj0g3v0171889, Lj0g3v0172499, Lj0g3v0173719, Lj0g3v0173899, Lj0g3v0174559, Lj0g3v0174739, Lj0g3v0174799, Lj0g3v0175149, Lj0g3v0175379, Lj0g3v0175679, Lj0g3v0175879, Lj0g3v0177019, Lj0g3v0177029, Lj0g3v0177419,
Lj0g3v0177429, Lj0g3v0178359, Lj0g3v0178769, Lj0g3v0179029, Lj0g3v0179379, Lj0g3v0179449, Lj0g3v0179579, Lj0g3v0179589, Lj0g3v0179749, Lj0g3v0179999, Lj0g3v0181469, Lj0g3v0181699, Lj0g3v0181769, Lj0g3v0181779, Lj0g3v0182389, Lj0g3v0183379, Lj0g3v0184159, Lj0g3v0184169, Lj0g3v0184409, Lj0g3v0184659, Lj0g3v0184739, Lj0g3v0184759, Lj0g3v0185029, Lj0g3v0185349, Lj0g3v0186179,
Lj0g3v0187099, Lj0g3v0187209, Lj0g3v0187219, Lj0g3v0187269, Lj0g3v0188829, Lj0g3v0188919, Lj0g3v0190259, Lj0g3v0190379, Lj0g3v0190689, Lj0g3v0190859, Lj0g3v0191139, Lj0g3v0191519, Lj0g3v0191549, Lj0g3v0191669, Lj0g3v0191819, Lj0g3v0192319, Lj0g3v0192659, Lj0g3v0192869, Lj0g3v0194049, Lj0g3v0195029, Lj0g3v0195939, Lj0g3v0198339, Lj0g3v0198389, Lj0g3v0198449, Lj0g3v0198559,
Lj0g3v0199289, Lj0g3v0199969, Lj0g3v0200259, Lj0g3v0205529, Lj0g3v0205989, Lj0g3v0206309, Lj0g3v0206399, Lj0g3v0206659, Lj0g3v0207139, Lj0g3v0207579, Lj0g3v0208479, Lj0g3v0208609, Lj0g3v0208669, Lj0g3v0210579, Lj0g3v0210739, Lj0g3v0213249, Lj0g3v0214289, Lj0g3v0215029, Lj0g3v0216999, Lj0g3v0217089, Lj0g3v0217149, Lj0g3v0217159, Lj0g3v0219069, Lj0g3v0219649, Lj0g3v0220749,
Lj0g3v0221419, Lj0g3v0221599, Lj0g3v0221749, Lj0g3v0221889, Lj0g3v0221939, Lj0g3v0222569, Lj0g3v0223919, Lj0g3v0224349, Lj0g3v0225129, Lj0g3v0225249, Lj0g3v0225269, Lj0g3v0225969, Lj0g3v0226899, Lj0g3v0227639, Lj0g3v0228339, Lj0g3v0229039, Lj0g3v0229239, Lj0g3v0230809, Lj0g3v0231399, Lj0g3v0231449, Lj0g3v0231769, Lj0g3v0231829, Lj0g3v0231839, Lj0g3v0232239, Lj0g3v0233469,
Lj0g3v0233479, Lj0g3v0233719, Lj0g3v0234109, Lj0g3v0234879, Lj0g3v0236359, Lj0g3v0236689, Lj0g3v0237029, Lj0g3v0237639, Lj0g3v0237829, Lj0g3v0238009, Lj0g3v0238019, Lj0g3v0238499, Lj0g3v0238859, Lj0g3v0238869, Lj0g3v0239089, Lj0g3v0240259, Lj0g3v0240269, Lj0g3v0240589, Lj0g3v0240659, Lj0g3v0240949, Lj0g3v0241159, Lj0g3v0241179, Lj0g3v0241789, Lj0g3v0242819, Lj0g3v0242919,
Lj0g3v0243089, Lj0g3v0243789, Lj0g3v0243809, Lj0g3v0243819, Lj0g3v0244109, Lj0g3v0244119, Lj0g3v0244459, Lj0g3v0245339, Lj0g3v0246209, Lj0g3v0246419, Lj0g3v0247579, Lj0g3v0247929, Lj0g3v0248019, Lj0g3v0248469, Lj0g3v0248479, Lj0g3v0249699, Lj0g3v0249709, Lj0g3v0250209, Lj0g3v0251279, Lj0g3v0253309, Lj0g3v0253899, Lj0g3v0255749, Lj0g3v0255759, Lj0g3v0255769, Lj0g3v0256559,
Lj0g3v0257089, Lj0g3v0257639, Lj0g3v0258959, Lj0g3v0260039, Lj0g3v0261869, Lj0g3v0261929, Lj0g3v0262169, Lj0g3v0262229, Lj0g3v0263139, Lj0g3v0263359, Lj0g3v0263469, Lj0g3v0263669, Lj0g3v0264039, Lj0g3v0264709, Lj0g3v0265519, Lj0g3v0266639, Lj0g3v0267729, Lj0g3v0268159, Lj0g3v0268169, Lj0g3v0268389, Lj0g3v0269689, Lj0g3v0270139, Lj0g3v0271669, Lj0g3v0272039, Lj0g3v0272049,
Lj0g3v0272119, Lj0g3v0272409, Lj0g3v0272959, Lj0g3v0273199, Lj0g3v0273419, Lj0g3v0275489, Lj0g3v0275619, Lj0g3v0275849, Lj0g3v0275979, Lj0g3v0277119, Lj0g3v0278129, Lj0g3v0278479, Lj0g3v0278659, Lj0g3v0278669, Lj0g3v0278739, Lj0g3v0278749, Lj0g3v0279439, Lj0g3v0280829, Lj0g3v0281659, Lj0g3v0282379, Lj0g3v0282849, Lj0g3v0283059, Lj0g3v0283069, Lj0g3v0284119, Lj0g3v0284419,
Lj0g3v0284429, Lj0g3v0284789, Lj0g3v0286749, Lj0g3v0287039, Lj0g3v0287809, Lj1g3v0037750, Lj1g3v0112960, Lj1g3v0128890, Lj1g3v0162460, Lj1g3v0175780, Lj1g3v0179920, Lj1g3v0261660, Lj1g3v0261680, Lj1g3v0261690, Lj1g3v0268580, Lj1g3v0268780, Lj1g3v0281610, Lj1g3v0318820, Lj1g3v0385370, Lj1g3v0385380, Lj1g3v0395890, Lj1g3v0395940, Lj1g3v0411460, Lj1g3v0414640, Lj1g3v0415170,
Lj1g3v0415410, Lj1g3v0415990, Lj1g3v0416160, Lj1g3v0450150, Lj1g3v0452270, Lj1g3v0453370, Lj1g3v0536740, Lj1g3v0579460, Lj1g3v0593580, Lj1g3v0593590, Lj1g3v0604810, Lj1g3v0605150, Lj1g3v0705390, Lj1g3v0715620, Lj1g3v0786100, Lj1g3v0841520, Lj1g3v0841530, Lj1g3v0841540, Lj1g3v0862920, Lj1g3v0874240, Lj1g3v0898710, Lj1g3v0913200, Lj1g3v0948720, Lj1g3v0948750, Lj1g3v0948770,
Lj1g3v0948780, Lj1g3v0984320, Lj1g3v1077850, Lj1g3v1079060, Lj1g3v1079340, Lj1g3v1079460, Lj1g3v1091290, Lj1g3v1091400, Lj1g3v1091410, Lj1g3v1091460, Lj1g3v1148640, Lj1g3v1148650, Lj1g3v1182010, Lj1g3v1182110, Lj1g3v1219010, Lj1g3v1290470, Lj1g3v1303770, Lj1g3v1318120, Lj1g3v1340400, Lj1g3v1357910, Lj1g3v1380890, Lj1g3v1382050, Lj1g3v1476260, Lj1g3v1479500, Lj1g3v1479510,
Lj1g3v1526260, Lj1g3v1560180, Lj1g3v1649060, Lj1g3v1650210, Lj1g3v1663410, Lj1g3v1686730, Lj1g3v1785510, Lj1g3v1785520, Lj1g3v1785530, Lj1g3v1786180, Lj1g3v1786300, Lj1g3v1787530, Lj1g3v1788320, Lj1g3v1813270, Lj1g3v1820920, Lj1g3v1820990, Lj1g3v1841200, Lj1g3v1931330, Lj1g3v1932740, Lj1g3v1932750, Lj1g3v1969390, Lj1g3v2035050, Lj1g3v2036360, Lj1g3v2036370, Lj1g3v2036690,
Lj1g3v2036710, Lj1g3v2063080, Lj1g3v2064360, Lj1g3v2064370, Lj1g3v2095990, Lj1g3v2096060, Lj1g3v2125960, Lj1g3v2126090, Lj1g3v2126130, Lj1g3v2141020, Lj1g3v2141130, Lj1g3v2172900, Lj1g3v2185240, Lj1g3v2265100, Lj1g3v2296460, Lj1g3v2311910, Lj1g3v2358970, Lj1g3v2358990, Lj1g3v2471300, Lj1g3v2482430, Lj1g3v2482440, Lj1g3v2482500, Lj1g3v2512650, Lj1g3v2534990, Lj1g3v2580970,
Lj1g3v2581070, Lj1g3v2583450, Lj1g3v2584520, Lj1g3v2596950, Lj1g3v2608090, Lj1g3v2611560, Lj1g3v2625970, Lj1g3v2626050, Lj1g3v2633980, Lj1g3v2808010, Lj1g3v2883910, Lj1g3v2898480, Lj1g3v2953730, Lj1g3v2979250, Lj1g3v2994490, Lj1g3v2994500, Lj1g3v3021140, Lj1g3v3023790, Lj1g3v3040480, Lj1g3v3040490, Lj1g3v3076180, Lj1g3v3088370, Lj1g3v3103850, Lj1g3v3137900, Lj1g3v3217890,
Lj1g3v3218140, Lj1g3v3255670, Lj1g3v3289920, Lj1g3v3328790, Lj1g3v3328920, Lj1g3v3329120, Lj1g3v3329970, Lj1g3v3354230, Lj1g3v3381320, Lj1g3v3381430, Lj1g3v3382450, Lj1g3v3404300, Lj1g3v3405570, Lj1g3v3443970, Lj1g3v3444150, Lj1g3v3446440, Lj1g3v3457470, Lj1g3v3458810, Lj1g3v3580410, Lj1g3v3580600, Lj1g3v3608410, Lj1g3v3646370, Lj1g3v3668850, Lj1g3v3700460, Lj1g3v3750620,
Lj1g3v3767090, Lj1g3v3767110, Lj1g3v3833960, Lj1g3v3846890, Lj1g3v3847000, Lj1g3v3847430, Lj1g3v3870650, Lj1g3v3870660, Lj1g3v3891840, Lj1g3v3891880, Lj1g3v3892340, Lj1g3v3904410, Lj1g3v3960340, Lj1g3v3974920, Lj1g3v3975730, Lj1g3v3975920, Lj1g3v4002590, Lj1g3v4012740, Lj1g3v4012750, Lj1g3v4012760, Lj1g3v4047260, Lj1g3v4081980, Lj1g3v4083190, Lj1g3v4093260, Lj1g3v4093450,
Lj1g3v4093460, Lj1g3v4106890, Lj1g3v4106970, Lj1g3v4118230, Lj1g3v4118240, Lj1g3v4129300, Lj1g3v4156070, Lj1g3v4182260, Lj1g3v4226630, Lj1g3v4226920, Lj1g3v4237990, Lj1g3v4239030, Lj1g3v4241100, Lj1g3v4275520, Lj1g3v4316410, Lj1g3v4404420, Lj1g3v4404430, Lj1g3v4434220, Lj1g3v4450490, Lj1g3v4454670, Lj1g3v4482340, Lj1g3v4483870, Lj1g3v4484090, Lj1g3v4515690, Lj1g3v4516010,
Lj1g3v4516150, Lj1g3v4528590, Lj1g3v4528600, Lj1g3v4551220, Lj1g3v4578580, Lj1g3v4578620, Lj1g3v4578650, Lj1g3v4578680, Lj1g3v4578690, Lj1g3v4590980, Lj1g3v4614430, Lj1g3v4691480, Lj1g3v4716230, Lj1g3v4717340, Lj1g3v4728940, Lj1g3v4729010, Lj1g3v4753230, Lj1g3v4753360, Lj1g3v4765210, Lj1g3v4790870, Lj1g3v4790920, Lj1g3v4807590, Lj1g3v4830320, Lj1g3v4830330, Lj1g3v4831760,
Lj1g3v4834060, Lj1g3v4835170, Lj1g3v4836280, Lj1g3v4899070, Lj1g3v4921060.3, Lj1g3v4931400, Lj1g3v4931690, Lj1g3v4931700, Lj1g3v4931790, Lj1g3v4931800, Lj1g3v4994140, Lj1g3v4998430, Lj1g3v4998460, Lj1g3v4998520, Lj1g3v5061020, Lj1g3v5061310, Lj2g3v0000040, Lj2g3v0025850, Lj2g3v0039370, Lj2g3v0045000, Lj2g3v0059410, Lj2g3v0167120, Lj2g3v0178250, Lj2g3v0194400, Lj2g3v0216910,
Lj2g3v0263730, Lj2g3v0264140, Lj2g3v0276480, Lj2g3v0286870, Lj2g3v0286920, Lj2g3v0320640, Lj2g3v0343880, Lj2g3v0343890, Lj2g3v0435490, Lj2g3v0462700, Lj2g3v0533490, Lj2g3v0550000, Lj2g3v0561170, Lj2g3v0604160, Lj2g3v0604230, Lj2g3v0632030, Lj2g3v0632150, Lj2g3v0632190, Lj2g3v0632200, Lj2g3v0632460, Lj2g3v0632670, Lj2g3v0633880, Lj2g3v0635210, Lj2g3v0635240, Lj2g3v0635930,
Lj2g3v0636190, Lj2g3v0659290, Lj2g3v0688020, Lj2g3v0690130, Lj2g3v0694690, Lj2g3v0694760, Lj2g3v0741910, Lj2g3v0776990, Lj2g3v0777000, Lj2g3v0777260, Lj2g3v0777430, Lj2g3v0781590, Lj2g3v0878960, Lj2g3v0912000, Lj2g3v0914310, Lj2g3v0919470, Lj2g3v0932670, Lj2g3v0934080, Lj2g3v0945240, Lj2g3v0945260, Lj2g3v0945270, Lj2g3v1002620, Lj2g3v1014400, Lj2g3v1019820, Lj2g3v1019830,
Lj2g3v1022110, Lj2g3v1022140, Lj2g3v1024240, Lj2g3v1034500, Lj2g3v1034580, Lj2g3v1034880, Lj2g3v1035900, Lj2g3v1035910, Lj2g3v1045950, Lj2g3v1056990, Lj2g3v1058180, Lj2g3v1069210, Lj2g3v1155260, Lj2g3v1201300, Lj2g3v1201310, Lj2g3v1277930, Lj2g3v1338930, Lj2g3v1338960, Lj2g3v1377650, Lj2g3v1378720, Lj2g3v1378830, Lj2g3v1392650, Lj2g3v1438430, Lj2g3v1438460, Lj2g3v1438500,
Lj2g3v1468190, Lj2g3v1468340, Lj2g3v1499250, Lj2g3v1499340, Lj2g3v1510580, Lj2g3v1520910, Lj2g3v1549560, Lj2g3v1550010, Lj2g3v1589580, Lj2g3v1643230, Lj2g3v1647680, Lj2g3v1647690, Lj2g3v1647760, Lj2g3v1649160, Lj2g3v1649210, Lj2g3v1659240, Lj2g3v1659250, Lj2g3v1659390, Lj2g3v1659400, Lj2g3v1670890, Lj2g3v1779790, Lj2g3v1836080, Lj2g3v1849280, Lj2g3v1873570, Lj2g3v1890980,
Lj2g3v1902050, Lj2g3v1903240, Lj2g3v1963030, Lj2g3v1966120, Lj2g3v1979700, Lj2g3v1984480, Lj2g3v1984620, Lj2g3v1984670, Lj2g3v1989070, Lj2g3v1989200, Lj2g3v2001790, Lj2g3v2002520, Lj2g3v2002600, Lj2g3v2002640, Lj2g3v2002690, Lj2g3v2002750, Lj2g3v2002930, Lj2g3v2003090, Lj2g3v2017420, Lj2g3v2017610, Lj2g3v2051020, Lj2g3v2087790, Lj2g3v2124210, Lj2g3v2124920, Lj2g3v2147210,
Lj2g3v2219760, Lj2g3v2221850, Lj2g3v2278540, Lj2g3v2278550, Lj2g3v2291670, Lj2g3v2376990, Lj2g3v2400270, Lj2g3v2411380, Lj2g3v2437100, Lj2g3v2509010, Lj2g3v2522130, Lj2g3v2534440, Lj2g3v2535450, Lj2g3v2558980, Lj2g3v2612020, Lj2g3v2647190, Lj2g3v2647220, Lj2g3v2659330, Lj2g3v2659340, Lj2g3v2676970, Lj2g3v2688000, Lj2g3v2691260, Lj2g3v2748850, Lj2g3v2795590, Lj2g3v2843690,
Lj2g3v2904590, Lj2g3v2904610, Lj2g3v2904810, Lj2g3v2972730, Lj2g3v3007410, Lj2g3v3007420, Lj2g3v3007440, Lj2g3v3059650, Lj2g3v3106040, Lj2g3v3108420, Lj2g3v3153940, Lj2g3v3281270, Lj2g3v3336090, Lj3g3v0012370, Lj3g3v0065500, Lj3g3v0237250, Lj3g3v0273570, Lj3g3v0303770, Lj3g3v0303780, Lj3g3v0307970, Lj3g3v0323390, Lj3g3v0336730, Lj3g3v0339240, Lj3g3v0370420, Lj3g3v0397180,
Lj3g3v0397420, Lj3g3v0420640, Lj3g3v0424010, Lj3g3v0424030, Lj3g3v0424040, Lj3g3v0424080, Lj3g3v0424150, Lj3g3v0428590, Lj3g3v0429080, Lj3g3v0429590, Lj3g3v0429600, Lj3g3v0461060, Lj3g3v0461210, Lj3g3v0461710, Lj3g3v0461740, Lj3g3v0461970, Lj3g3v0462040, Lj3g3v0462240, Lj3g3v0462310, Lj3g3v0549650, Lj3g3v0618230, Lj3g3v0618240, Lj3g3v0668980, Lj3g3v0669110, Lj3g3v0681750,
Lj3g3v0681810, Lj3g3v0681850, Lj3g3v0718390, Lj3g3v0718610, Lj3g3v0718690, Lj3g3v0719960, Lj3g3v0719970, Lj3g3v0755160, Lj3g3v0755220, Lj3g3v0755790, Lj3g3v0766000, Lj3g3v0766110, Lj3g3v0807620, Lj3g3v0824770, Lj3g3v0824870, Lj3g3v0896950, Lj3g3v0932390, Lj3g3v0938080, Lj3g3v0938090, Lj3g3v0938160, Lj3g3v0948410, Lj3g3v0950200, Lj3g3v0950350, Lj3g3v0950610, Lj3g3v0964200,
Lj3g3v0965760, Lj3g3v0965770, Lj3g3v0965780, Lj3g3v1014370, Lj3g3v1049020, Lj3g3v1059100, Lj3g3v1064730, Lj3g3v1064840, Lj3g3v1064890, Lj3g3v1064900, Lj3g3v1101670, Lj3g3v1113180, Lj3g3v1130080, Lj3g3v1132370, Lj3g3v1132660, Lj3g3v1145820, Lj3g3v1145880, Lj3g3v1145990, Lj3g3v1292340, Lj3g3v1295850, Lj3g3v1295860, Lj3g3v1297040, Lj3g3v1403840, Lj3g3v1408610, Lj3g3v1423960,
Lj3g3v1487180, Lj3g3v1529150, Lj3g3v1664580, Lj3g3v1665660, Lj3g3v1665680, Lj3g3v1666230, Lj3g3v1670360, Lj3g3v1670370, Lj3g3v1739230, Lj3g3v1770740, Lj3g3v1788960, Lj3g3v1790330, Lj3g3v1790340, Lj3g3v1844260, Lj3g3v1855650, Lj3g3v1855730, Lj3g3v1855790, Lj3g3v1865960, Lj3g3v1876260, Lj3g3v1906580, Lj3g3v1933100, Lj3g3v1953320, Lj3g3v1953350, Lj3g3v1956720, Lj3g3v1993730,
Lj3g3v2027530, Lj3g3v2054380, Lj3g3v2095980, Lj3g3v2210330, Lj3g3v2247220, Lj3g3v2297640, Lj3g3v2318180, Lj3g3v2319430, Lj3g3v2320500, Lj3g3v2320520, Lj3g3v2442120, Lj3g3v2477660, Lj3g3v2477770, Lj3g3v2483040, Lj3g3v2575630, Lj3g3v2575650, Lj3g3v2576480, Lj3g3v2576610, Lj3g3v2576910, Lj3g3v2577140, Lj3g3v2635560, Lj3g3v2693370, Lj3g3v2693380, Lj3g3v2718810, Lj3g3v2720250,
Lj3g3v2723860, Lj3g3v2737570, Lj3g3v2768270, Lj3g3v2848740, Lj3g3v2851300, Lj3g3v2873620, Lj3g3v2873630, Lj3g3v2888650, Lj3g3v2906220, Lj3g3v2920920, Lj3g3v2920950, Lj3g3v2995700, Lj3g3v2995860, Lj3g3v2995880, Lj3g3v3026770, Lj3g3v3085530, Lj3g3v3087250, Lj3g3v3132900, Lj3g3v3155100, Lj3g3v3155110, Lj3g3v3188500, Lj3g3v3189650, Lj3g3v3247350, Lj3g3v3261460, Lj3g3v3302730,
Lj3g3v3312880, Lj3g3v3336200, Lj3g3v3337620, Lj3g3v3337700, Lj3g3v3363510, Lj3g3v3363530, Lj3g3v3475600, Lj3g3v3475610, Lj3g3v3487860, Lj3g3v3499020, Lj3g3v3523830, Lj3g3v3557170, Lj3g3v3557180, Lj3g3v3601540, Lj3g3v3639070, Lj3g3v3639640, Lj3g3v3640110, Lj3g3v3688840, Lj3g3v3700180, Lj3g3v3711290, Lj3g3v3747850, Lj3g3v3752220, Lj3g3v3765480, Lj3g3v3776630, Lj4g3v0070990,
Lj4g3v0095170, Lj4g3v0095180, Lj4g3v0096290, Lj4g3v0120010, Lj4g3v0166270, Lj4g3v0280910, Lj4g3v0280920, Lj4g3v0280970, Lj4g3v0299460, Lj4g3v0336130, Lj4g3v0336400, Lj4g3v0336720, Lj4g3v0336730, Lj4g3v0336830, Lj4g3v0338410, Lj4g3v0341140, Lj4g3v0385760, Lj4g3v0385780, Lj4g3v0388260, Lj4g3v0408340, Lj4g3v0445400, Lj4g3v0445410, Lj4g3v0445590, Lj4g3v0450260, Lj4g3v0451190,
Lj4g3v0462500, Lj4g3v0462630, Lj4g3v0473410, Lj4g3v0484860, Lj4g3v0486290, Lj4g3v0496780, Lj4g3v0496790, Lj4g3v0506930, Lj4g3v0510230, Lj4g3v0510260, Lj4g3v0512340, Lj4g3v0512450, Lj4g3v0513470, Lj4g3v0575500, Lj4g3v0575510, Lj4g3v0575520, Lj4g3v0619920, Lj4g3v0620100, Lj4g3v0620150, Lj4g3v0633610, Lj4g3v0643880, Lj4g3v0644030, Lj4g3v0654120, Lj4g3v0654150, Lj4g3v0654190,
Lj4g3v0654210, Lj4g3v0654610, Lj4g3v0668280, Lj4g3v0668290, Lj4g3v0669640, Lj4g3v0669720, Lj4g3v0680880, Lj4g3v0680890, Lj4g3v0685310, Lj4g3v0708650, Lj4g3v0758060, Lj4g3v0768430, Lj4g3v0768440, Lj4g3v0770820, Lj4g3v0772160, Lj4g3v0816850, Lj4g3v0818950, Lj4g3v0865390, Lj4g3v0865400, Lj4g3v0879050, Lj4g3v0879130, Lj4g3v0937810, Lj4g3v0962250, Lj4g3v0962260, Lj4g3v0962270,
Lj4g3v0975430, Lj4g3v0975510, Lj4g3v0975530, Lj4g3v0998960, Lj4g3v0998990, Lj4g3v0999000, Lj4g3v1000040, Lj4g3v1034170, Lj4g3v1034180, Lj4g3v1034370, Lj4g3v1037610, Lj4g3v1151810, Lj4g3v1213500, Lj4g3v1216100, Lj4g3v1273480, Lj4g3v1287350, Lj4g3v1288500, Lj4g3v1291640, Lj4g3v1291650, Lj4g3v1327580, Lj4g3v1328890, Lj4g3v1329690, Lj4g3v1330070, Lj4g3v1330080, Lj4g3v1332820,
Lj4g3v1333090, Lj4g3v1334720, Lj4g3v1334730, Lj4g3v1335130, Lj4g3v1388300, Lj4g3v1388400, Lj4g3v1389050, Lj4g3v1399850, Lj4g3v1427520, Lj4g3v1440900, Lj4g3v1539290, Lj4g3v1560470, Lj4g3v1560480, Lj4g3v1560490, Lj4g3v1614540, Lj4g3v1634180, Lj4g3v1658910, Lj4g3v1684370, Lj4g3v1880220, Lj4g3v1881150, Lj4g3v1881480, Lj4g3v1893110, Lj4g3v1893120, Lj4g3v1893130, Lj4g3v1893170,
Lj4g3v1934510, Lj4g3v1983500, Lj4g3v2002950, Lj4g3v2020440, Lj4g3v2021650, Lj4g3v2057310, Lj4g3v2093710, Lj4g3v2093720, Lj4g3v2120390, Lj4g3v2139650, Lj4g3v2140330, Lj4g3v2225630, Lj4g3v2250350, Lj4g3v2269810, Lj4g3v2313590, Lj4g3v2313610, Lj4g3v2315760, Lj4g3v2370480, Lj4g3v2373750, Lj4g3v2375030, Lj4g3v2375040, Lj4g3v2376210, Lj4g3v2376240, Lj4g3v2400510, Lj4g3v2400800,
Lj4g3v2404380, Lj4g3v2435000, Lj4g3v2467290, Lj4g3v2527070, Lj4g3v2551470, Lj4g3v2573620, Lj4g3v2581400, Lj4g3v2603870, Lj4g3v2604370, Lj4g3v2642130, Lj4g3v2689670, Lj4g3v2742950, Lj4g3v2754310, Lj4g3v2805820, Lj4g3v2823360, Lj4g3v2882040, Lj4g3v2883280, Lj4g3v2905430, Lj4g3v2916520, Lj4g3v2973690, Lj4g3v2976870, Lj4g3v2976890, Lj4g3v2976900, Lj4g3v2978990, Lj4g3v2989020,
Lj4g3v3002460, Lj4g3v3015120, Lj4g3v3017340, Lj4g3v3056180, Lj4g3v3099260, Lj4g3v3113010, Lj4g3v3113170, Lj4g3v3113190, Lj4g3v3114070, Lj4g3v3114560, Lj4g3v3114590, Lj4g3v3114600, Lj4g3v3114760, Lj5g3v0069830, Lj5g3v0085130, Lj5g3v0085180, Lj5g3v0107130, Lj5g3v0108700, Lj5g3v0123230, Lj5g3v0196900, Lj5g3v0198060, Lj5g3v0243280, Lj5g3v0243290, Lj5g3v0255590, Lj5g3v0276970,
Lj5g3v0278010, Lj5g3v0278020, Lj5g3v0278030, Lj5g3v0290650, Lj5g3v0296040, Lj5g3v0296060, Lj5g3v0296110, Lj5g3v0308710, Lj5g3v0380020, Lj5g3v0380030, Lj5g3v0380060, Lj5g3v0391160, Lj5g3v0391430, Lj5g3v0391440, Lj5g3v0402670, Lj5g3v0408250, Lj5g3v0433710, Lj5g3v0466010, Lj5g3v0466020, Lj5g3v0508140, Lj5g3v0508330, Lj5g3v0510810, Lj5g3v0510840, Lj5g3v0511060, Lj5g3v0525260,
Lj5g3v0526340, Lj5g3v0526380, Lj5g3v0526580, Lj5g3v0526590, Lj5g3v0528720, Lj5g3v0528870, Lj5g3v0540070, Lj5g3v0553290, Lj5g3v0553300, Lj5g3v0612090, Lj5g3v0615650, Lj5g3v0615770, Lj5g3v0615860, Lj5g3v0643850, Lj5g3v0658260, Lj5g3v0658270, Lj5g3v0658330, Lj5g3v0659810, Lj5g3v0659850, Lj5g3v0670430, Lj5g3v0712250, Lj5g3v0723380, Lj5g3v0746950, Lj5g3v0747110, Lj5g3v0780720,
Lj5g3v0817380, Lj5g3v0817400, Lj5g3v0817410, Lj5g3v0817560, Lj5g3v0841040, Lj5g3v0841090, Lj5g3v0841350, Lj5g3v0875790, Lj5g3v0875820, Lj5g3v0875830, Lj5g3v0876070, Lj5g3v0876080, Lj5g3v0921090, Lj5g3v0942040, Lj5g3v0962340, Lj5g3v0963110, Lj5g3v0975610, Lj5g3v0975810, Lj5g3v0975940, Lj5g3v1003840, Lj5g3v1003870, Lj5g3v1003990, Lj5g3v1004000, Lj5g3v1004160, Lj5g3v1004170,
Lj5g3v1004200, Lj5g3v1004210, Lj5g3v1004230, Lj5g3v1004430, Lj5g3v1015060, Lj5g3v1015070, Lj5g3v1015270, Lj5g3v1062450, Lj5g3v1097030, Lj5g3v1118430, Lj5g3v1131790, Lj5g3v1131940, Lj5g3v1167380, Lj5g3v1171030, Lj5g3v1176830, Lj5g3v1176880, Lj5g3v1341920, Lj5g3v1341940, Lj5g3v1353000, Lj5g3v1355040, Lj5g3v1412950, Lj5g3v1415240, Lj5g3v1463400, Lj5g3v1497890, Lj5g3v1498070,
Lj5g3v1529980, Lj5g3v1597280, Lj5g3v1598440, Lj5g3v1598450, Lj5g3v1605670, Lj5g3v1605680, Lj5g3v1615790, Lj5g3v1697530, Lj5g3v1697560, Lj5g3v1793420, Lj5g3v1796910, Lj5g3v1808060, Lj5g3v1853170, Lj5g3v1873030, Lj5g3v1886260, Lj5g3v1889410, Lj5g3v1889420, Lj5g3v1914130, Lj5g3v1927260, Lj5g3v1927310, Lj5g3v1927390, Lj5g3v1939440, Lj5g3v1949710, Lj5g3v1956980, Lj5g3v1998890,
Lj5g3v1998920, Lj5g3v1998930, Lj5g3v2027220, Lj5g3v2029460, Lj5g3v2029670, Lj5g3v2030890, Lj5g3v2045230, Lj5g3v2046120, Lj5g3v2056210, Lj5g3v2088270, Lj5g3v2099620, Lj5g3v2099660, Lj5g3v2113360, Lj5g3v2215030, Lj5g3v2258500, Lj5g3v2297740, Lj5g3v2297810, Lj6g3v0028820, Lj6g3v0040200, Lj6g3v0040360, Lj6g3v0045640, Lj6g3v0046650, Lj6g3v0098620, Lj6g3v0180310, Lj6g3v0183680,
Lj6g3v0184230, Lj6g3v0184250, Lj6g3v0204690, Lj6g3v0217210, Lj6g3v0227610, Lj6g3v0315160, Lj6g3v0410610, Lj6g3v0437200, Lj6g3v0452250, Lj6g3v0519440, Lj6g3v0528320, Lj6g3v0575160, Lj6g3v0585810, Lj6g3v0607200, Lj6g3v0647540, Lj6g3v0647550, Lj6g3v0728920, Lj6g3v0773850, Lj6g3v0773860, Lj6g3v0777430, Lj6g3v0792120, Lj6g3v0802140, Lj6g3v0815780, Lj6g3v0815870, Lj6g3v0819050,
Lj6g3v0918850, Lj6g3v0920210, Lj6g3v0927420, Lj6g3v0927620, Lj6g3v0927640, Lj6g3v0928970, Lj6g3v0932370, Lj6g3v1008090, Lj6g3v1008100, Lj6g3v1049130, Lj6g3v1065830, Lj6g3v1065880, Lj6g3v1065910, Lj6g3v1066040, Lj6g3v1077150, Lj6g3v1077210, Lj6g3v1077220, Lj6g3v1077310.2, Lj6g3v1078000, Lj6g3v1078080, Lj6g3v1088810, Lj6g3v1089070, Lj6g3v1211500, Lj6g3v1215020, Lj6g3v1302980,
Lj6g3v1303000, Lj6g3v1315150, Lj6g3v1371830, Lj6g3v1382410, Lj6g3v1445610, Lj6g3v1491430, Lj6g3v1491470, Lj6g3v1493510, Lj6g3v1513780, Lj6g3v1559300, Lj6g3v1589750, Lj6g3v1629450, Lj6g3v1692940, Lj6g3v1721630, Lj6g3v1721640, Lj6g3v1752900, Lj6g3v1752920, Lj6g3v1787820, Lj6g3v1812140, Lj6g3v1824240, Lj6g3v1879920, Lj6g3v1880050, Lj6g3v1887900, Lj6g3v1898140, Lj6g3v1903460,
Lj6g3v1916140, Lj6g3v1918260, Lj6g3v1931500, Lj6g3v1931810, Lj6g3v1946330, Lj6g3v1946340, Lj6g3v1966560, Lj6g3v1972260, Lj6g3v1984560, Lj6g3v1984660, Lj6g3v2006390, Lj6g3v2007310, Lj6g3v2017410, Lj6g3v2017490, Lj6g3v2017560, Lj6g3v2017570, Lj6g3v2041890, Lj6g3v2043110, Lj6g3v2055760, Lj6g3v2081380, Lj6g3v2232290, Lj6g3v2274480, Lj6g3v2274970, Lj6g3v2275010, Lj6g3v2275020,
Ljmitog3v0000760
